Protein modification > lipidation > N-terminal myristoylation > N-myristoyltransferase
Brachypodium distachyon, MapMan bin assignment (PLAZA 5.0)

Identifier: 18.3.1.1
Parent bin: Protein modification > lipidation > N-terminal myristoylation

Genes assigned to this bin (1):
- Bradi2g47830
